Organism: Corymbia citriodora

Inferred computationally, by protein orthology, from the curated rice pathway; names of forms and residue numbers follow that pathway's proteins.

Steps in order:

Reaction 1: acetolactate synthase
Reaction: 2 PYR => 2-acetolactate + CO2
Location: cytosol
Enzyme or catalyst: acetolactate synthase, acetolactate synthase activity (EC 2.2.1.6)
Where:
  PYR = pyruvate
  2-acetolactate = (2S)-2-hydroxy-2-methyl-3-oxobutanoic acid
  acetolactate synthase = any of gene-BT93_L1226, Homologues of Indole-3-pyruvic acid decarboxylase (LOC_OS07G49250.1), gene-BT93_K1608, Homologues of tartronate-semialdehyde synthase
  Homologues of Indole-3-pyruvic acid decarboxylase (LOC_OS07G49250.1) = any of gene-BT93_I0953, gene-BT93_K0394, gene-BT93_I0954, gene-BT93_J1285, gene-BT93_I0955, gene-BT93_D1061, gene-BT93_K0393
  Homologues of tartronate-semialdehyde synthase = any of gene-BT93_I0953, gene-BT93_K0394, gene-BT93_I0954, gene-BT93_J1285, gene-BT93_I0955, gene-BT93_D1061, gene-BT93_K0393
Followed by: step 2

Reaction 2: ketol-acid reductoisomerase
Reaction: 2-acetolactate + NADPH + H+ => 2,3-dihydroxy-isovalerate + NADP+
Location: cytosol
Enzyme or catalyst: Homologues of ketol-acid reductoisomerase (LOC_OS05G49800.1), ketol-acid reductoisomerase activity (EC 1.1.1.86)
Where:
  2,3-dihydroxy-isovalerate = (R)-2,3-dihydroxy-3-methylbutanoic acid
  Homologues of ketol-acid reductoisomerase (LOC_OS05G49800.1) = any of gene-BT93_L3775, gene-BT93_K1898
Followed by: step 3

Reaction 3: dihydroxy-acid dehydratase
Reaction: 2,3-dihydroxy-isovalerate => H2O + KIV
Location: cytosol
Enzyme or catalyst: Homologues of dihydroxy-acid dehydratase (LOC_OS08G44530.1), dihydroxy-acid dehydratase activity (EC 4.2.1.9)
Where:
  KIV = 3-methyl-2-oxobutanoate
  Homologues of dihydroxy-acid dehydratase (LOC_OS08G44530.1) = any of gene-BT93_J0040, gene-BT93_H1616
Followed by: step 4
Leads on, in another pathway, to: 2-isopropylmalate synthase; Branched-chain amino acid aminotransferase

Reaction 4: branched-chain amino acid aminotransferase - reverse
Reaction: L-Glu + KIV => L-Val + 2OG
Location: cytosol
Where:
  L-Glu = L-glutamate(1-)
  L-Val = L-valine zwitterion
  2OG = 2-oxoglutarate(2-)

Genes (13): gene-BT93_D1061, gene-BT93_H1616, gene-BT93_I0953, gene-BT93_I0954, gene-BT93_I0955, gene-BT93_J0040, gene-BT93_J1285, gene-BT93_K0393, gene-BT93_K0394, gene-BT93_K1608, gene-BT93_K1898, gene-BT93_L1226, gene-BT93_L3775

Pathway: Valine biosynthesis
Plant Reactome R-CCI-1119600; GO: L-valine biosynthetic process (GO:0009099)

Part of: Amino acid biosynthesis